Carbohydrates and related molecules in Methylobacterium nodulans ORS 2060
Subsystem of EMBL GEMs Methylobacterium nodulans ORS 2060, a genome-scale metabolic model of Methylobacterium nodulans ORS 2060. It holds 14 reactions and 10 genes.
The model file names no subsystems; reactions are grouped by the subsystem or pathway that their identifiers have in BiGG, VMH, KEGG or MetaCyc, so a group may be only a fragment of its pathway.

- H2O + NAD+ + Propanal -> 2 H+ + NADH + Propionate (n-C3:0) in the cytosol. Aldehyde dehydrogenase  propanal  NAD, encoded by WP_015933116.1.
- H2O + NAD+ + Aminoacetaldehyde -> Glycine + H+ + NADH in the cytosol. Aldehyde dehydrogenase  aminoacetaldehyde  NAD, encoded by WP_015933116.1.
- H2O + NAD+ + Hexanal -> 2 H+ + Hexanoate (n-C6:0) + NADH in the cytosol. Aldehyde dehydrogenase  hexanal  NAD (EC 1.2.1.3, 1.2.1.36, 1.2.1.48), encoded by WP_015933116.1.
- H2O + Formamide -> Formate + Ammonium in the cytosol. FORAMD (EC 3.5.1.49), encoded by WP_015930306.1.
- D Galactarate -> H2O + 5 Dehydro 4 deoxy D glucarate in the cytosol. Galactarate dehydratase (EC 4.2.1.42), encoded by WP_043749226.1.
- 5 Dehydro 4 deoxy D glucarate -> Pyruvate + 2 Hydroxy 3 oxopropanoate in the cytosol. 5 dehydro 4 deoxyglucarate aldolase (EC 4.1.2.20), no gene assigned.
- (R)-Glycerate + NAD+ <-> H+ + NADH + 2 Hydroxy 3 oxopropanoate in the cytosol. 2 hydroxy 3 oxopropionate reductase  NAD (EC 1.1.1, 1.1.1.60), encoded by WP_015933039.1.
- D-Glucarate -> H2O + 5 Dehydro 4 deoxy D glucarate in the cytosol. Glucarate dehydratase (EC 4.2.1.40), encoded by WP_015933399.1.
- 2 Glyoxylate + H+ -> CO2 + 2 Hydroxy 3 oxopropanoate in the cytosol. Glyoxalate carboligase (EC 4.1.1.47), encoded by WP_015927167.1.
- ATP + 2-Inosose -> ADP + Dihydroxyacetone phosphate + 2 H+ + Malonate semialdehyde in the cytosol. Inositol catabolic reactions  lumped, no gene assigned.
- 3 H2O + Alpha L Arabinan -> 3 L-Arabinose in the extracellular space. Alpha N arabinofuranosidase, encoded by WP_015929777.1.
- 2 H2O + Dextrin -> 2 D-Glucose in the cytosol. Maltodextrin glucosidase  dextrin, encoded by WP_015931724.1.
- Beta D glucose 6 phosphate <-> Beta D Glucose 1 phosphate in the cytosol. B phosphoglucomutase (EC 5.4.2.6), encoded by WP_015934308.1.
- H+ + L-tartrate -> CO2 + (R)-Glycerate in the cytosol. Tartrate decarboxylase (EC 4.1.1.73), encoded by WP_015928136.1.

Genes: WP_015933116.1, WP_015930306.1, WP_043749226.1, WP_015933399.1, WP_015927167.1, WP_015933039.1, WP_015929777.1, WP_015931724.1, WP_015934308.1, WP_015928136.1